Pathway: Taurine and hypotaurine metabolism - Erwinia tasmaniensis
KEGG pathway eta00430
Organism: Erwinia tasmaniensis (Prokaryotes > Bacteria > Enterobacteria > Erwinia)
Genes are placed on KEGG's reference pathway by orthology. The organism may not use every step.
Class: Metabolism > Metabolism of other amino acids

Phosphate acetyltransferase-acetate kinase pathway, acetyl-CoA => acetate (module M00579, complete in this genome)
1. Acetyl-CoA <=> Acetyl phosphate. Acetyl-CoA + Orthophosphate <=> CoA + Acetyl phosphate (R00230, EC 2.3.1.8). Catalysed by phosphate acetyltransferase: pta (ETA_11930).
2. Acetyl phosphate <=> Acetate. ATP + Acetate <=> ADP + Acetyl phosphate (R00315, EC 2.7.2.1). Catalysed by acetate kinase: ackA (ETA_11940).

Further reactions
* Taurine => 5-L-Glutamyl-taurine. (5-L-Glutamyl)-peptide + Taurine <=> Peptide + 5-L-Glutamyl-taurine (R01687, EC 2.3.2.2). Catalysed by gamma-glutamyltranspeptidase / glutathione hydrolase: ggt (ETA_32590).
* Taurine => Aminoacetaldehyde + Sulfite. Taurine + 2-Oxoglutarate + Oxygen <=> Sulfite + Aminoacetaldehyde + Succinate + CO2 (R05320, EC 1.14.11.17). Catalysed by taurine dioxygenase: tauD (ETA_31810).

Modules complete in this genome
* Phosphate acetyltransferase-acetate kinase pathway, acetyl-CoA => acetate (M00579)
